MapMan bin: Cell cycle organisation > mitosis and meiosis > meiotic recombination > meiotic crossover
Species: Oryza alta
Database: MapMan bin assignment (PLAZA 5.0)
Identifier: 13.3.5.5
Parent bin: Cell cycle organisation > mitosis and meiosis > meiotic recombination
Child terms with annotated genes: Cell cycle organisation > mitosis and meiosis > meiotic recombination > meiotic crossover > class I interference-sensitive crossover pathway (21); Cell cycle organisation > mitosis and meiosis > meiotic recombination > meiotic crossover > class II interference-insensitive crossover pathway (18); Cell cycle organisation > mitosis and meiosis > meiotic recombination > meiotic crossover > RTR Holliday junction dissolution complex (8); Cell cycle organisation > mitosis and meiosis > meiotic recombination > meiotic crossover > FANCM-MHF DNA remodeling complex (6); Cell cycle organisation > mitosis and meiosis > meiotic recombination > meiotic crossover > FIGL1-FLIP meiotic crossover regulator complex (8)

Cell cycle organisation > mitosis and meiosis > meiotic recombination > meiotic crossover > class I interference-sensitive crossover pathway (21):
- GWHGAZTO082566
- GWHGAZTO071410
- GWHGAZTO079795
- GWHGAZTO033554
- GWHGAZTO043851
- GWHGAZTO099042
- GWHGAZTO084484
- GWHGAZTO030110
- GWHGAZTO079542
- GWHGAZTO035568
- GWHGAZTO091417
- GWHGAZTO069047
- GWHGAZTO006374
- GWHGAZTO052632
- GWHGAZTO029853
- GWHGAZTO036444
- GWHGAZTO058711
- GWHGAZTO019744
- GWHGAZTO019519
- GWHGAZTO085347
- GWHGAZTO017322

Cell cycle organisation > mitosis and meiosis > meiotic recombination > meiotic crossover > class II interference-insensitive crossover pathway (18):
- GWHGAZTO006911
- GWHGAZTO016213
- GWHGAZTO031801
- GWHGAZTO037131
- GWHGAZTO042095
- GWHGAZTO044942
- GWHGAZTO044943
- GWHGAZTO045784
- GWHGAZTO046300
- GWHGAZTO052344
- GWHGAZTO059246
- GWHGAZTO067992
- GWHGAZTO085993
- GWHGAZTO089782
- GWHGAZTO089783
- GWHGAZTO092480
- GWHGAZTO093225
- GWHGAZTO098746

Cell cycle organisation > mitosis and meiosis > meiotic recombination > meiotic crossover > RTR Holliday junction dissolution complex (8):
GWHGAZTO000646, GWHGAZTO022278, GWHGAZTO026026, GWHGAZTO029257, GWHGAZTO029664, GWHGAZTO075973, GWHGAZTO078945, GWHGAZTO079339

Cell cycle organisation > mitosis and meiosis > meiotic recombination > meiotic crossover > FANCM-MHF DNA remodeling complex (6):
- GWHGAZTO079817
- GWHGAZTO062867
- GWHGAZTO030131
- GWHGAZTO029313
- GWHGAZTO078993
- GWHGAZTO010724

Cell cycle organisation > mitosis and meiosis > meiotic recombination > meiotic crossover > FIGL1-FLIP meiotic crossover regulator complex (8):
GWHGAZTO022091, GWHGAZTO066324, GWHGAZTO017274, GWHGAZTO000463, GWHGAZTO022092, GWHGAZTO014732, GWHGAZTO000464, GWHGAZTO022090
